A KEGG organism pathway
Organism: Pseudodesulfovibrio nedwellii (Prokaryotes > Bacteria > Thermodesulfobacteriota > Pseudodesulfovibrio)
Projected from a reference pathway through KEGG orthologs, so not all of it need apply to this organism.

Reaction sequence 1 (genes listed for only part of it)
(1) UDP-N-acetyl-alpha-D-glucosamine => UDP-3-O-(3-hydroxytetradecanoyl)-N-acetylglucosamine. (3R)-3-Hydroxytetradecanoyl-[acyl-carrier protein] + UDP-N-acetyl-alpha-D-glucosamine <=> Acyl-carrier protein + UDP-3-O-(3-hydroxytetradecanoyl)-N-acetylglucosamine (R04567, EC 2.3.1.129). Catalysed by UDP-N-acetylglucosamine acyltransferase: lpxA (SYK_07970).
(2) UDP-3-O-(3-hydroxytetradecanoyl)-N-acetylglucosamine => UDP-3-O-(3-hydroxytetradecanoyl)-D-glucosamine. UDP-3-O-(3-hydroxytetradecanoyl)-N-acetylglucosamine + H2O <=> UDP-3-O-(3-hydroxytetradecanoyl)-D-glucosamine + Acetate (R04587, EC 3.5.1.108). Catalysed by UDP-3-O-[3-hydroxymyristoyl] N-acetylglucosamine deacetylase: lpxC (SYK_08380).
(3) UDP-3-O-(3-hydroxytetradecanoyl)-D-glucosamine => UDP-2,3-bis(3-hydroxytetradecanoyl)glucosamine. UDP-3-O-(3-hydroxytetradecanoyl)-D-glucosamine + (3R)-3-Hydroxytetradecanoyl-[acyl-carrier protein] <=> UDP-2,3-bis(3-hydroxytetradecanoyl)glucosamine + Acyl-carrier protein (R04550, EC 2.3.1.191). Catalysed by UDP-3-O-[3-hydroxymyristoyl] glucosamine N-acyltransferase: lpxD (SYK_07990).
(4) UDP-2,3-bis(3-hydroxytetradecanoyl)glucosamine => Lipid X. UDP-2,3-bis(3-hydroxytetradecanoyl)glucosamine + H2O <=> UMP + Lipid X (R04549, EC 3.6.1.54). Catalysed by UDP-2,3-diacylglucosamine hydrolase: SYK_07960.
(5) UDP-2,3-bis(3-hydroxytetradecanoyl)glucosamine + Lipid X => Lipid A disaccharide. UDP-2,3-bis(3-hydroxytetradecanoyl)glucosamine + Lipid X <=> UDP + Lipid A disaccharide (R04606, EC 2.4.1.182). Catalysed by lipid-A-disaccharide synthase: lpxB (SYK_32870).
(6) Lipid A disaccharide => 2,3,2'3'-Tetrakis(3-hydroxytetradecanoyl)-D-glucosaminyl-1,6-beta-D-glucosamine 1,4'-bisphosphate. ATP + Lipid A disaccharide <=> ADP + 2,3,2'3'-Tetrakis(3-hydroxytetradecanoyl)-D-glucosaminyl-1,6-beta-D-glucosamine 1,4'-bisphosphate (R04657, EC 2.7.1.130). Catalysed by tetraacyldisaccharide 4'-kinase: lpxK (SYK_17360).
(7) 2,3,2'3'-Tetrakis(3-hydroxytetradecanoyl)-D-glucosaminyl-1,6-beta-D-glucosamine 1,4'-bisphosphate => 3-Deoxy-D-manno-octulosonyl-lipid IV(A). 2,3,2'3'-Tetrakis(3-hydroxytetradecanoyl)-D-glucosaminyl-1,6-beta-D-glucosamine 1,4'-bisphosphate + CMP-3-deoxy-D-manno-octulosonate <=> 3-Deoxy-D-manno-octulosonyl-lipid IV(A) + CMP (R04658, EC 2.4.99.12). Catalysed by 3-deoxy-D-manno-octulosonic-acid transferase: kdtA (SYK_33780).
(8) 3-Deoxy-D-manno-octulosonyl-lipid IV(A) => KDO2-lipid IVA. 3-Deoxy-D-manno-octulosonyl-lipid IV(A) + CMP-3-deoxy-D-manno-octulosonate <=> KDO2-lipid IVA + CMP (R05074, EC 2.4.99.13). Catalysed by 3-deoxy-D-manno-octulosonic-acid transferase: kdtA.
(9) KDO2-lipid IVA => Lauroyl-KDO2-lipid IV(A). Reaction R05146. No gene is listed for this step.
(10) Lauroyl-KDO2-lipid IV(A) => KDO2-lipid A. Reaction R05075. No gene is listed for this step.

Further reactions
Lipid IVB => Deacyl-lipid IVB. Lipid IVB + H2O <=> Deacyl-lipid IVB + (R)-3-Hydroxymyristic acid (R12198, EC 3.1.1.-). Catalysed by lipid A 3-O-deacylase: SYK_22170.
2,3,2'3'-Tetrakis(3-hydroxytetradecanoyl)-D-glucosaminyl-1,6-beta-D-glucosamine 1,4'-bisphosphate => Deacyl-lipid IVA. 2,3,2'3'-Tetrakis(3-hydroxytetradecanoyl)-D-glucosaminyl-1,6-beta-D-glucosamine 1,4'-bisphosphate + H2O <=> Deacyl-lipid IVA + (R)-3-Hydroxymyristic acid (R12199, EC 3.1.1.-). Catalysed by lipid A 3-O-deacylase: SYK_22170.
D-Arabinose 5-phosphate => 3-Deoxy-D-manno-octulosonate 8-phosphate. 3-Deoxy-D-manno-octulosonate 8-phosphate + Orthophosphate <=> Phosphoenolpyruvate + D-Arabinose 5-phosphate + H2O (R03254, EC 2.5.1.55). Catalysed by 2-dehydro-3-deoxyphosphooctonate aldolase (KDO 8-P synthase): kdsA (SYK_06490).
3-Deoxy-D-manno-octulosonate 8-phosphate => 3-Deoxy-D-manno-octulosonate. 3-Deoxy-D-manno-octulosonate 8-phosphate + H2O <=> 3-Deoxy-D-manno-octulosonate + Orthophosphate (R03350, EC 3.1.3.45). Catalysed by 3-deoxy-D-manno-octulosonate 8-phosphate phosphatase (KDO 8-P phosphatase): SYK_06480.
3-Deoxy-D-manno-octulosonate => CMP-3-deoxy-D-manno-octulosonate. CTP + 3-Deoxy-D-manno-octulosonate <=> Diphosphate + CMP-3-deoxy-D-manno-octulosonate (R03351, EC 2.7.7.38). Catalysed by 3-deoxy-manno-octulosonate cytidylyltransferase (CMP-KDO synthetase): kdsB (SYK_33770).
Sedoheptulose 7-phosphate <=> D-glycero-beta-D-manno-Heptose 7-phosphate (R05645, EC 5.3.1.28). Catalysed by D-sedoheptulose 7-phosphate isomerase: gmhA (SYK_32750).
D-glycero-beta-D-manno-Heptose 7-phosphate => D-glycero-beta-D-manno-Heptose 1,7-bisphosphate. ATP + D-glycero-beta-D-manno-Heptose 7-phosphate <=> ADP + D-glycero-beta-D-manno-Heptose 1,7-bisphosphate (R05646, EC 2.7.1.167). Catalysed by D-glycero-beta-D-manno-heptose-7-phosphate kinase: SYK_23090.
D-glycero-beta-D-manno-Heptose 1,7-bisphosphate => D-glycero-beta-D-manno-Heptose 1-phosphate. D-glycero-beta-D-manno-Heptose 1,7-bisphosphate + H2O <=> D-glycero-beta-D-manno-Heptose 1-phosphate + Orthophosphate (R05647, EC 3.1.3.82). Catalysed by D-glycero-D-manno-heptose 1,7-bisphosphate phosphatase: SYK_33740.
D-glycero-beta-D-manno-Heptose 1-phosphate => ADP-D-glycero-beta-D-manno-heptose. ATP + D-glycero-beta-D-manno-Heptose 1-phosphate <=> Diphosphate + ADP-D-glycero-beta-D-manno-heptose (R05644, EC 2.7.7.70). Catalysed by D-glycero-beta-D-manno-heptose 1-phosphate adenylyltransferase: SYK_24850.
ADP-D-glycero-beta-D-manno-heptose <=> ADP-L-glycero-beta-D-manno-heptose (R05176, EC 5.1.3.20). Catalysed by ADP-L-glycero-D-manno-heptose 6-epimerase: hldD (SYK_18930).
Sedoheptulose 7-phosphate <=> D-glycero-alpha-D-manno-Heptose 7-phosphate (R09769, EC 5.3.1.28). Catalysed by D-sedoheptulose 7-phosphate isomerase: gmhA.
D-glycero-alpha-D-manno-Heptose 1,7-bisphosphate => D-glycero-alpha-D-manno-Heptose 1-phosphate. D-glycero-alpha-D-manno-Heptose 1,7-bisphosphate + H2O <=> D-glycero-alpha-D-manno-Heptose 1-phosphate + Orthophosphate (R09771, EC 3.1.3.83). Catalysed by D-glycero-D-manno-heptose 1,7-bisphosphate phosphatase: SYK_33740.
D-Arabinose 5-phosphate <=> D-Ribulose 5-phosphate (R01530, EC 5.3.1.13). Catalysed by arabinose-5-phosphate isomerase: SYK_11030.
3-Deoxy-D-manno-octulosonyl-lipid IV(A) + CMP-3-deoxy-D-manno-octulosonate <=> Di[3-deoxy-D-manno-octulosonyl]-lipid IV(A) + CMP (R06285, EC 2.4.99.13). Catalysed by 3-deoxy-D-manno-octulosonic-acid transferase: kdtA.

Other genes on the map
SYK_09490: heptosyltransferase [K02843; EC 2.4.99.24]
SYK_25850: heptosyltransferase [K02843; EC 2.4.99.24]
SYK_10260: glycosyl transferase [K02844; EC 2.4.1.-]

The pathway described above: Lipopolysaccharide biosynthesis - Pseudodesulfovibrio nedwellii
KEGG pathway pnw00540
Class: Metabolism > Glycan biosynthesis and metabolism
